Organism: Campylobacter blaseri. Proteins placed by automatic annotation (unreviewed entries).

Other members. Genes: folK (CQ405_07155, A0A2P8QZI3), CQ405_01935 (A0A2P8R1Z4)

Pathway: tetrahydrofolate biosynthesis (cofactor biosynthesis) in Campylobacter blaseri.
